L-serine biosynthesis in Mesorhizobium temperatum

Class: Amino-acid biosynthesis. Proteins placed by automatic annotation (unreviewed entries).

Sub-pathway: L-serine from 3-phospho-D-glycerate
Step 1 of 3: phosphoglycerate dehydrogenase (EC 1.1.1.95). Genes: CIT26_26715 (A0A271LD86)
  (2R)-3-phosphoglycerate + NAD(+) = 3-phosphooxypyruvate + NADH + H(+) [RHEA:12641]
Step 2 of 3: phosphoserine transaminase (EC 2.6.1.52). Genes: CIT26_26720 (A0A271LF17)
  O-phospho-L-serine + 2-oxoglutarate = 3-phosphooxypyruvate + L-glutamate [RHEA:14329]
  4-(phosphooxy)-L-threonine + 2-oxoglutarate = (R)-3-hydroxy-2-oxo-4-phosphooxybutanoate + L-glutamate [RHEA:16573]
Step 3 of 3: phosphoserine phosphatase (EC 3.1.3.3). Genes: serB (CIT26_23080, A0A271LIW8)
  O-phospho-L-serine + H2O = L-serine + phosphate [RHEA:21208]
  O-phospho-D-serine + H2O = D-serine + phosphate [RHEA:24873]
